Lipopolysaccharide biosynthesis - Spongiibacter taiwanensis
KEGG pathway staw00540
Organism: Spongiibacter taiwanensis (Prokaryotes > Bacteria > other Gammaproteobacteria > Spongiibacter)
The steps and any description are KEGG's general ones. This genome's genes are matched to them by orthology.
Only part of this genome's gene assignments is listed here.
Class: Metabolism > Glycan biosynthesis and metabolism

Lipopolysaccharide (LPS) is the major component of the outer membrane of Gram-negative bacteria consisting of three domains: a hydrophobic anchor called lipid A, a non-repeating core oligosaccharide (OS) and a repetitive glycan polymer called O-antigen or O-polysaccharide (O-PS). The enzymes for the biosynthesis of lipid A are well conserved among Gram-negative bacterial species. The core OS connecting lipid A with O-antigen is divided into inner and outer parts. Five core types, K-12 and R1-R4, are identified in Escherichia coli, with the common inner part composed of Kdo (ketodeoxyoctulosonic acid) and Hep (heptose) residues and the outer part made of various sugar residues. O-antigen is the most variable part used for serotyping of pathogenic Escherichia coli, where about 170 types are known. All three domains are involved in toxicity, pathogenicity, antimicrobial resistance and other activities.

## KDO2-lipid A biosynthesis, Raetz pathway, LpxL-LpxM type (module M00060, partly present)
(1) UDP-N-acetyl-alpha-D-glucosamine => UDP-3-O-(3-hydroxytetradecanoyl)-N-acetylglucosamine. (3R)-3-Hydroxytetradecanoyl-[acyl-carrier protein] + UDP-N-acetyl-alpha-D-glucosamine <=> Acyl-carrier protein + UDP-3-O-(3-hydroxytetradecanoyl)-N-acetylglucosamine (R04567, EC 2.3.1.129). Catalysed by UDP-N-acetylglucosamine acyltransferase: lpxA (NCG89_15795).
(2) UDP-3-O-(3-hydroxytetradecanoyl)-N-acetylglucosamine => UDP-3-O-(3-hydroxytetradecanoyl)-D-glucosamine. UDP-3-O-(3-hydroxytetradecanoyl)-N-acetylglucosamine + H2O <=> UDP-3-O-(3-hydroxytetradecanoyl)-D-glucosamine + Acetate (R04587, EC 3.5.1.108). Catalysed by UDP-3-O-[3-hydroxymyristoyl] N-acetylglucosamine deacetylase: lpxC (NCG89_05695).
(3) UDP-3-O-(3-hydroxytetradecanoyl)-D-glucosamine => UDP-2,3-bis(3-hydroxytetradecanoyl)glucosamine. UDP-3-O-(3-hydroxytetradecanoyl)-D-glucosamine + (3R)-3-Hydroxytetradecanoyl-[acyl-carrier protein] <=> UDP-2,3-bis(3-hydroxytetradecanoyl)glucosamine + Acyl-carrier protein (R04550, EC 2.3.1.191). Catalysed by UDP-3-O-[3-hydroxymyristoyl] glucosamine N-acyltransferase: lpxD (NCG89_15785).
(4) UDP-2,3-bis(3-hydroxytetradecanoyl)glucosamine => Lipid X. UDP-2,3-bis(3-hydroxytetradecanoyl)glucosamine + H2O <=> UMP + Lipid X (R04549, EC 3.6.1.54). Catalysed by UDP-2,3-diacylglucosamine hydrolase: NCG89_00160.
(5) UDP-2,3-bis(3-hydroxytetradecanoyl)glucosamine + Lipid X => Lipid A disaccharide. UDP-2,3-bis(3-hydroxytetradecanoyl)glucosamine + Lipid X <=> UDP + Lipid A disaccharide (R04606, EC 2.4.1.182). Catalysed by lipid-A-disaccharide synthase: lpxB (NCG89_15800).
(6) Lipid A disaccharide => 2,3,2'3'-Tetrakis(3-hydroxytetradecanoyl)-D-glucosaminyl-1,6-beta-D-glucosamine 1,4'-bisphosphate. ATP + Lipid A disaccharide <=> ADP + 2,3,2'3'-Tetrakis(3-hydroxytetradecanoyl)-D-glucosaminyl-1,6-beta-D-glucosamine 1,4'-bisphosphate (R04657, EC 2.7.1.130). Catalysed by tetraacyldisaccharide 4'-kinase: lpxK (NCG89_01700).
(7) 2,3,2'3'-Tetrakis(3-hydroxytetradecanoyl)-D-glucosaminyl-1,6-beta-D-glucosamine 1,4'-bisphosphate => 3-Deoxy-D-manno-octulosonyl-lipid IV(A). 2,3,2'3'-Tetrakis(3-hydroxytetradecanoyl)-D-glucosaminyl-1,6-beta-D-glucosamine 1,4'-bisphosphate + CMP-3-deoxy-D-manno-octulosonate <=> 3-Deoxy-D-manno-octulosonyl-lipid IV(A) + CMP (R04658, EC 2.4.99.12). Catalysed by 3-deoxy-D-manno-octulosonic-acid transferase: waaA (NCG89_10465).
(8) 3-Deoxy-D-manno-octulosonyl-lipid IV(A) => KDO2-lipid IVA. 3-Deoxy-D-manno-octulosonyl-lipid IV(A) + CMP-3-deoxy-D-manno-octulosonate <=> KDO2-lipid IVA + CMP (R05074, EC 2.4.99.13). Catalysed by 3-deoxy-D-manno-octulosonic-acid transferase: waaA.
(9) KDO2-lipid IVA => Lauroyl-KDO2-lipid IV(A). Dodecanoyl-[acyl-carrier protein] + KDO2-lipid IVA <=> Lauroyl-KDO2-lipid IV(A) + Acyl-carrier protein (R05146, EC 2.3.1.241). Catalysed by Kdo2-lipid IVA lauroyltransferase/acyltransferase: NCG89_07340.
(10) Lauroyl-KDO2-lipid IV(A) => KDO2-lipid A. Reaction R05075.

## Further reactions
- Octadecanoyl-[acyl-carrier protein] + H. pylori KDO2-lipid IVA <=> Stearoyl-KDO2-lipid IVA + Acyl-carrier protein (R12193, EC 2.3.1.-). Catalysed by Kdo2-lipid IVA lauroyltransferase/acyltransferase: NCG89_07340.
- 3-Deoxy-D-manno-octulosonyl-lipid IV(A) + CMP-3-deoxy-D-manno-octulosonate <=> Di[3-deoxy-D-manno-octulosonyl]-lipid IV(A) + CMP (R06285, EC 2.4.99.13). Catalysed by 3-deoxy-D-manno-octulosonic-acid transferase: waaA.
